Regulon: Brast04G229500 targets
Species: Brachypodium stacei
Database: PlantRegMap
Method: promoter motif matches that lie in conserved elements or pass the FunTFBS conservation filter

Targets with a functional binding site (FunTFBS) (12):
Brast03G142200, Brast03G290700, Brast07G002000, Brast02G306800, Brast05G106400, Brast02G011600, Brast10G197100, Brast06G045100, Brast06G094300, Brast06G074300, Brast08G167900, Brast10G165700

Targets with a motif in a conserved element (39):
Brast01G018900 Brast01G019400 Brast01G083600 Brast01G092200 Brast01G109100 Brast01G119100 Brast01G121400 Brast01G145400 Brast01G164700 Brast01G210800 Brast01G234900 Brast02G132000 Brast02G199900 Brast02G233800 Brast02G342300 Brast02G361300 Brast03G090000 Brast03G132900 Brast03G202900 Brast03G209700 Brast04G274300 Brast05G099200 Brast05G205700 Brast06G098000 Brast06G107300
Brast06G232200 Brast07G152000 Brast07G209200 Brast08G011700 Brast08G080800 Brast08G136300 Brast08G242600 Brast09G042100 Brast09G087300 Brast09G133500 Brast09G183800 Brast09G225300 Brast10G029900 Brast10G062100
